MapMan bin: Photosynthesis
Species: Zoysia japonica ssp. nagirizaki
Database: MapMan bin assignment (PLAZA 5.0)
Identifier: 1
Child terms with annotated genes: Photosynthesis > photophosphorylation (235); Photosynthesis > calvin cycle (47); Photosynthesis > photorespiration (24); Photosynthesis > CAM/C4 photosynthesis (14); Photosynthesis > carbon dioxide-bicarbonate interconversion (16)

Photosynthesis > photophosphorylation (235):
Zjn_sc00001.1.g01175.1.br, Zjn_sc00001.1.g04050.1.sm.mkhc, Zjn_sc00001.1.g05940.1.sm.mkhc, Zjn_sc00001.1.g06810.1.sm.mkhc, Zjn_sc00001.1.g06970.1.sm.mkhc, Zjn_sc00001.1.g06980.1.sm.mk, Zjn_sc00001.1.g07670.1.sm.mkhc, Zjn_sc00001.1.g08720.1.am.mk, Zjn_sc00001.1.g10690.1.sm.mkhc, Zjn_sc00001.1.g11730.1.am.mk, Zjn_sc00001.1.g11760.1.sm.mkhc, Zjn_sc00002.1.g01740.1.am.mk, Zjn_sc00002.1.g03350.1.am.mk, Zjn_sc00002.1.g03780.1.am.mkhc, Zjn_sc00002.1.g05790.1.am.mk, Zjn_sc00002.1.g06090.1.am.mk, Zjn_sc00002.1.g13890.1.am.mk, Zjn_sc00002.1.g13950.1.am.mk, Zjn_sc00002.1.g16820.1.sm.mk, Zjn_sc00003.1.g01295.1.br, Zjn_sc00003.1.g04340.1.am.mk, Zjn_sc00003.1.g04600.1.am.mkhc, Zjn_sc00003.1.g11370.1.am.mk, Zjn_sc00003.1.g11850.1.sm.mk, Zjn_sc00003.1.g13430.1.sm.mkhc,
Zjn_sc00004.1.g01410.1.sm.mk, Zjn_sc00004.1.g04820.1.sm.mk, Zjn_sc00004.1.g05720.1.am.mk, Zjn_sc00004.1.g10580.1.sm.mk, Zjn_sc00004.1.g11040.1.am.mk, Zjn_sc00004.1.g11280.1.am.mk, Zjn_sc00004.1.g14250.1.sm.mk, Zjn_sc00005.1.g08390.1.sm.mkhc, Zjn_sc00006.1.g01670.1.sm.mkhc, Zjn_sc00006.1.g03930.1.am.mk, Zjn_sc00006.1.g04980.1.sm.mkhc, Zjn_sc00007.1.g04010.1.am.mkhc, Zjn_sc00007.1.g04620.1.am.mk, Zjn_sc00007.1.g04970.1.am.mk, Zjn_sc00007.1.g05840.1.am.mk, Zjn_sc00007.1.g11160.1.sm.mkhc, Zjn_sc00008.1.g00370.1.sm.mkhc, Zjn_sc00008.1.g01200.1.am.mk, Zjn_sc00008.1.g02960.1.sm.mkhc, Zjn_sc00008.1.g05540.1.am.mk, Zjn_sc00008.1.g10020.1.sm.mkhc, Zjn_sc00008.1.g10720.1.sm.mk, Zjn_sc00008.1.g11270.1.sm.mkhc, Zjn_sc00008.1.g12050.1.sm.mkhc, Zjn_sc00009.1.g00500.1.am.mk,
Zjn_sc00009.1.g01400.1.sm.mk, Zjn_sc00009.1.g01790.1.sm.mkhc, Zjn_sc00009.1.g05190.1.sm.mkhc, Zjn_sc00009.1.g09210.1.sm.mk, Zjn_sc00009.1.g09510.1.sm.mkhc, Zjn_sc00009.1.g10340.1.sm.mk, Zjn_sc00009.1.g10990.1.am.mk, Zjn_sc00009.1.g11190.1.sm.mkhc, Zjn_sc00011.1.g01920.1.sm.mkhc, Zjn_sc00011.1.g01990.1.sm.mkhc, Zjn_sc00011.1.g05000.1.sm.mkhc, Zjn_sc00012.1.g01780.1.am.mk, Zjn_sc00012.1.g05530.1.sm.mk, Zjn_sc00012.1.g07400.1.sm.mkhc, Zjn_sc00012.1.g08540.1.am.mkhc, Zjn_sc00012.1.g09640.1.am.mk, Zjn_sc00012.1.g09650.1.sm.mk, Zjn_sc00013.1.g00930.1.sm.mkhc, Zjn_sc00013.1.g05400.1.sm.mk, Zjn_sc00013.1.g05440.1.sm.mk, Zjn_sc00013.1.g05530.1.sm.mkhc, Zjn_sc00013.1.g05980.1.sm.mkhc, Zjn_sc00013.1.g07750.1.am.mk, Zjn_sc00013.1.g09490.1.sm.mkhc, Zjn_sc00014.1.g00860.1.sm.mkhc,
Zjn_sc00014.1.g04120.1.sm.mkhc, Zjn_sc00014.1.g04910.1.sm.mkhc, Zjn_sc00014.1.g05540.1.am.mk, Zjn_sc00014.1.g05630.1.am.mkhc, Zjn_sc00014.1.g06230.1.sm.mk, Zjn_sc00014.1.g07840.1.am.mk, Zjn_sc00014.1.g09410.1.am.mkhc, Zjn_sc00014.1.g10460.1.sm.mkhc, Zjn_sc00015.1.g01630.1.sm.mkhc, Zjn_sc00015.1.g03000.1.sm.mkhc, Zjn_sc00015.1.g07650.1.am.mkhc, Zjn_sc00015.1.g08410.1.sm.mkhc, Zjn_sc00016.1.g05570.1.sm.mkhc, Zjn_sc00017.1.g01220.1.sm.mkhc, Zjn_sc00017.1.g02140.1.am.mk, Zjn_sc00017.1.g03110.1.sm.mk, Zjn_sc00018.1.g02290.1.am.mk, Zjn_sc00018.1.g03130.1.sm.mkhc, Zjn_sc00018.1.g03530.1.sm.mkhc, Zjn_sc00018.1.g04620.1.sm.mkhc, Zjn_sc00018.1.g06980.1.sm.mkhc, Zjn_sc00019.1.g00800.1.sm.mkhc, Zjn_sc00019.1.g00820.1.am.mk, Zjn_sc00020.1.g00170.1.am.mk, Zjn_sc00020.1.g00930.1.sm.mk,
Zjn_sc00021.1.g00710.1.sm.mkhc, Zjn_sc00021.1.g02210.1.sm.mkhc, Zjn_sc00022.1.g01070.1.sm.mk, Zjn_sc00022.1.g01130.1.sm.mk, Zjn_sc00022.1.g01510.1.sm.mkhc, Zjn_sc00022.1.g07660.1.am.mk, Zjn_sc00023.1.g04880.1.am.mk, Zjn_sc00024.1.g02490.1.sm.mkhc, Zjn_sc00025.1.g01100.1.sm.mk, Zjn_sc00027.1.g01530.1.sm.mk, Zjn_sc00027.1.g01920.1.am.mk, Zjn_sc00027.1.g04020.1.am.mk, Zjn_sc00027.1.g05250.1.sm.mk, Zjn_sc00028.1.g00870.1.sm.mkhc, Zjn_sc00028.1.g00900.1.sm.mk, Zjn_sc00029.1.g04370.1.sm.mkhc, Zjn_sc00030.1.g02620.1.sm.mk, Zjn_sc00030.1.g02630.1.sm.mk, Zjn_sc00030.1.g02650.1.am.mk, Zjn_sc00030.1.g02670.1.am.mk, Zjn_sc00030.1.g02680.1.am.mk, Zjn_sc00030.1.g02690.1.am.mk, Zjn_sc00031.1.g04020.1.sm.mkhc, Zjn_sc00031.1.g04060.1.sm.mkhc, Zjn_sc00034.1.g00660.1.sm.mkhc,
Zjn_sc00034.1.g01620.1.am.mkhc, Zjn_sc00034.1.g02290.1.am.mkhc, Zjn_sc00034.1.g05040.1.am.mk, Zjn_sc00034.1.g05740.1.sm.mkhc, Zjn_sc00035.1.g01020.1.sm.mkhc, Zjn_sc00036.1.g03030.1.sm.mk, Zjn_sc00036.1.g03330.1.am.mk, Zjn_sc00036.1.g03610.1.sm.mk, Zjn_sc00037.1.g00930.1.am.mk, Zjn_sc00037.1.g01370.1.sm.mkhc, Zjn_sc00037.1.g02370.1.sm.mkhc, Zjn_sc00037.1.g05540.1.am.mkhc, Zjn_sc00037.1.g05570.1.sm.mk, Zjn_sc00038.1.g00160.1.am.mkhc, Zjn_sc00038.1.g02290.1.sm.mkhc, Zjn_sc00038.1.g02810.1.am.mk, Zjn_sc00039.1.g00820.1.sm.mkhc, Zjn_sc00039.1.g01080.1.am.mk, Zjn_sc00039.1.g05320.1.am.mk, Zjn_sc00040.1.g01390.1.am.mk, Zjn_sc00040.1.g02480.1.sm.mkhc, Zjn_sc00040.1.g02720.1.sm.mkhc, Zjn_sc00041.1.g00250.1.am.mk, Zjn_sc00043.1.g01260.1.am.mkhc, Zjn_sc00044.1.g01450.1.sm.mk,
Zjn_sc00044.1.g04510.1.sm.mk, Zjn_sc00045.1.g03260.1.sm.mk, Zjn_sc00045.1.g04920.1.am.mkhc, Zjn_sc00047.1.g01710.1.am.mk, Zjn_sc00049.1.g04500.1.sm.mk, Zjn_sc00050.1.g01240.1.sm.mk, Zjn_sc00050.1.g03160.1.sm.mkhc, Zjn_sc00051.1.g01160.1.am.mk, Zjn_sc00051.1.g01170.1.am.mk, Zjn_sc00051.1.g01430.1.sm.mkhc, Zjn_sc00051.1.g02310.1.sm.mk, Zjn_sc00051.1.g02460.1.am.mk, Zjn_sc00053.1.g00590.1.am.mk, Zjn_sc00056.1.g03170.1.am.mkhc, Zjn_sc00056.1.g03590.1.sm.mkhc, Zjn_sc00058.1.g01050.1.sm.mk, Zjn_sc00058.1.g01370.1.sm.mkhc, Zjn_sc00058.1.g01810.1.cf.mkhc, Zjn_sc00058.1.g03270.1.am.mk, Zjn_sc00060.1.g01540.1.sm.mkhc, Zjn_sc00060.1.g02500.1.sm.mk, Zjn_sc00063.1.g00090.1.am.mkhc, Zjn_sc00063.1.g01220.1.am.mkhc, Zjn_sc00064.1.g01500.1.sm.mk, Zjn_sc00068.1.g00660.1.sm.mkhc,
Zjn_sc00068.1.g01670.1.am.mk, Zjn_sc00068.1.g02540.1.sm.mk, Zjn_sc00068.1.g03490.1.sm.mkhc, Zjn_sc00068.1.g03750.1.am.mkhc, Zjn_sc00069.1.g01820.1.am.mk, Zjn_sc00071.1.g00250.1.sm.mk, Zjn_sc00071.1.g00890.1.sm.mk, Zjn_sc00071.1.g00930.1.sm.mk, Zjn_sc00071.1.g03070.1.am.mk, Zjn_sc00076.1.g00030.1.am.mk, Zjn_sc00078.1.g02950.1.sm.mkhc, Zjn_sc00078.1.g03600.1.sm.mkhc, Zjn_sc00084.1.g00480.1.am.mk, Zjn_sc00087.1.g01050.1.sm.mkhc, Zjn_sc00090.1.g00470.1.sm.mkhc, Zjn_sc00091.1.g01470.1.am.mk, Zjn_sc00093.1.g00940.1.sm.mk, Zjn_sc00095.1.g00550.1.am.mk, Zjn_sc00096.1.g01500.1.sm.mk, Zjn_sc00097.1.g00210.1.sm.mkhc, Zjn_sc00097.1.g00250.1.am.mk, Zjn_sc00097.1.g01910.1.sm.mkhc, Zjn_sc00100.1.g00200.1.am.mk, Zjn_sc00102.1.g01140.1.am.mkhc, Zjn_sc00102.1.g01350.1.am.mk,
Zjn_sc00103.1.g00640.1.am.mk, Zjn_sc00104.1.g00190.1.am.mk, Zjn_sc00106.1.g01620.1.am.mkhc, Zjn_sc00109.1.g00050.1.am.mk, Zjn_sc00109.1.g00570.1.am.mkhc, Zjn_sc00109.1.g00640.1.am.mk, Zjn_sc00112.1.g00640.1.sm.mkhc, Zjn_sc00119.1.g00590.1.sm.mkhc, Zjn_sc00121.1.g00550.1.sm.mkhc, Zjn_sc00131.1.g00660.1.sm.mk, Zjn_sc00138.1.g00080.1.am.mk, Zjn_sc00141.1.g01140.1.sm.mk, Zjn_sc00142.1.g00460.1.sm.mkhc, Zjn_sc00143.1.g00560.1.sm.mk, Zjn_sc00147.1.g00050.1.am.mk, Zjn_sc00148.1.g00140.1.sm.mkhc, Zjn_sc00150.1.g00590.1.am.mk, Zjn_sc00150.1.g00600.1.am.mk, Zjn_sc00152.1.g00120.1.sm.mkhc, Zjn_sc00155.1.g00680.1.sm.mk, Zjn_sc00162.1.g00030.1.am.mkhc, Zjn_sc00162.1.g00250.1.am.mk, Zjn_sc00165.1.g00260.1.am.mk, Zjn_sc00165.1.g00270.1.am.mk, Zjn_sc00184.1.g00030.1.am.mkhc,
Zjn_sc00184.1.g00360.1.am.mk, Zjn_sc00196.1.g00070.1.sm.mkhc, Zjn_sc00207.1.g00150.1.am.mk, Zjn_sc00535.1.g00020.1.sm.mk, Zjn_sc00535.1.g00030.1.sm.mkhc, Zjn_sc01199.1.g00010.1.am.mk, Zjn_sc01199.1.g00020.1.am.mk, Zjn_sc02833.1.g00010.1.sm.mk, Zjn_sc02935.1.g00010.1.am.mk, Zjn_sc03870.1.g00010.1.am.mk

Photosynthesis > calvin cycle (47):
- Zjn_sc00001.1.g03010.1.sm.mk
- Zjn_sc00001.1.g06280.1.am.mk
- Zjn_sc00002.1.g15810.1.am.mk
- Zjn_sc00003.1.g05480.1.sm.mkhc
- Zjn_sc00003.1.g13690.1.am.mk
- Zjn_sc00003.1.g15500.1.am.mk
- Zjn_sc00004.1.g01100.1.sm.mkhc
- Zjn_sc00004.1.g08920.1.sm.mk
- Zjn_sc00005.1.g07560.1.sm.mkhc
- Zjn_sc00006.1.g01560.1.sm.mk
- Zjn_sc00007.1.g02900.1.sm.mkhc
- Zjn_sc00007.1.g08070.1.sm.mkhc
- Zjn_sc00009.1.g06460.1.sm.mkhc
- Zjn_sc00010.1.g04290.1.sm.mkhc
- Zjn_sc00010.1.g04310.1.am.mk
- Zjn_sc00010.1.g04320.1.am.mk
- Zjn_sc00010.1.g04340.1.am.mk
- Zjn_sc00014.1.g07890.1.sm.mkhc
- Zjn_sc00016.1.g06900.1.sm.mkhc
- Zjn_sc00018.1.g06990.1.sm.mk
- Zjn_sc00022.1.g04410.1.sm.mkhc
- Zjn_sc00027.1.g05910.1.sm.mkhc
- Zjn_sc00028.1.g01510.1.sm.mk
- Zjn_sc00030.1.g02750.1.sm.mkhc
- Zjn_sc00031.1.g02050.1.am.mkhc
- Zjn_sc00032.1.g01940.1.sm.mkhc
- Zjn_sc00039.1.g02160.1.sm.mkhc
- Zjn_sc00040.1.g05490.1.am.mk
- Zjn_sc00043.1.g00500.1.sm.mkhc
- Zjn_sc00049.1.g02970.1.sm.mkhc
- Zjn_sc00050.1.g00880.1.sm.mkhc
- Zjn_sc00053.1.g02920.1.sm.mkhc
- Zjn_sc00058.1.g00930.1.am.mk
- Zjn_sc00058.1.g01810.1.cf.mkhc
- Zjn_sc00059.1.g00640.1.sm.mkhc
- Zjn_sc00066.1.g02720.1.sm.mkhc
- Zjn_sc00067.1.g00860.1.sm.mkhc
- Zjn_sc00067.1.g02410.1.sm.mkhc
- Zjn_sc00096.1.g00150.1.am.mk
- Zjn_sc00096.1.g00160.1.sm.mkhc
- Zjn_sc00108.1.g00810.1.sm.mk
- Zjn_sc00114.1.g00050.1.sm.mkhc
- Zjn_sc00122.1.g00400.1.sm.mkhc
- Zjn_sc00136.1.g00070.1.sm.mkhc
- Zjn_sc00200.1.g00110.1.am.mkhc
- Zjn_sc00410.1.g00020.1.am.mkhc
- Zjn_sc03805.1.g00010.1.am.mk

Photosynthesis > photorespiration (24):
- Zjn_sc00032.1.g00350.1.sm.mk
- Zjn_sc00037.1.g03690.1.sm.mkhc
- Zjn_sc00016.1.g03830.1.sm.mkhc
- Zjn_sc00047.1.g03580.1.am.mk
- Zjn_sc00061.1.g01050.1.sm.mkhc
- Zjn_sc00057.1.g01800.1.am.mk
- Zjn_sc00064.1.g00690.1.am.mkhc
- Zjn_sc00152.1.g00050.1.sm.mkhc
- Zjn_sc00064.1.g00710.1.am.mkhc
- Zjn_sc00043.1.g04610.1.am.mkhc
- Zjn_sc00004.1.g10430.1.sm.mkhc
- Zjn_sc00148.1.g00680.1.sm.mkhc
- Zjn_sc00061.1.g01040.1.sm.mkhc
- Zjn_sc00023.1.g03640.1.am.mkhc
- Zjn_sc00056.1.g01030.1.sm.mkhc
- Zjn_sc00032.1.g00380.1.sm.mk
- Zjn_sc00045.1.g03250.1.sm.mkhc
- Zjn_sc00023.1.g03660.1.am.mkhc
- Zjn_sc00225.1.g00130.1.sm.mkhc
- Zjn_sc00101.1.g00090.1.sm.mkhc
- Zjn_sc00057.1.g01780.1.sm.mk
- Zjn_sc00004.1.g02930.1.am.mkhc
- Zjn_sc00004.1.g10440.1.sm.mkhc
- Zjn_sc00005.1.g01570.1.sm.mkhc

Photosynthesis > CAM/C4 photosynthesis (14):
Zjn_sc00004.1.g06640.1.am.mk, Zjn_sc00007.1.g01470.1.am.mk, Zjn_sc00007.1.g11950.1.sm.mkhc, Zjn_sc00008.1.g07820.1.sm.mkhc, Zjn_sc00009.1.g11350.1.sm.mk, Zjn_sc00017.1.g00100.1.sm.mkhc, Zjn_sc00017.1.g07170.1.sm.mk, Zjn_sc00018.1.g00280.1.sm.mkhc, Zjn_sc00018.1.g00290.1.sm.mkhc, Zjn_sc00020.1.g05160.1.sm.mkhc, Zjn_sc00043.1.g00760.1.am.mk, Zjn_sc00047.1.g01900.1.sm.mkhc, Zjn_sc00107.1.g01550.1.am.mkhc, Zjn_sc00174.1.g00200.1.sm.mkhc

Photosynthesis > carbon dioxide-bicarbonate interconversion (16):
- Zjn_sc00036.1.g01190.1.sm.mkhc
- Zjn_sc00097.1.g01490.1.am.mk
- Zjn_sc00069.1.g01810.1.am.mk
- Zjn_sc00036.1.g01210.1.sm.mkhc
- Zjn_sc00020.1.g01820.1.sm.mk
- Zjn_sc00133.1.g00930.1.sm.mkhc
- Zjn_sc00006.1.g03880.1.am.mk
- Zjn_sc00018.1.g03200.1.sm.mkhc
- Zjn_sc00015.1.g03320.1.sm.mkhc
- Zjn_sc00036.1.g01180.1.sm.mk
- Zjn_sc00039.1.g01310.1.sm.mk
- Zjn_sc00133.1.g00920.1.sm.mkhc
- Zjn_sc00036.1.g01170.1.sm.mk
- Zjn_sc00028.1.g02320.1.am.mk
- Zjn_sc00039.1.g00860.1.sm.mkhc
- Zjn_sc00106.1.g01350.1.am.mk
